Molybdopterin biosynthesis in Candidatus Contubernalis alkalaceticus Z-7904

Genome GCF_022558445.1 (Other_Bacillota); 11 of 12 orthologous groups present.

- ModA, ABC-type molybdate transport system, periplasmic component (COG0725): HUE98_RS11430 (WP_241420771.1, 260 aa)
- ModB, ABC-type molybdate transport system, permease component (COG4149): HUE98_RS11425 (WP_241420770.1, 219 aa)
- MoaA, GTP 3',8-cyclase MoaA (COG2896; EC 4.1.99.22): HUE98_RS15465 (WP_241421495.1, 331 aa)
  GTP + AH2 + S-adenosyl-L-methionine = (8S)-3',8-cyclo-7,8-dihydroguanosine 5'-triphosphate + 5'-deoxyadenosine + L-methionine + A + H(+)
- MoaC, Molybdenum cofactor biosynthesis enzyme MoaC (COG0315; EC 4.6.1.17): HUE98_RS01710 (WP_241423479.1, 150 aa)
  (8S)-3',8-cyclo-7,8-dihydroguanosine 5'-triphosphate = cyclic pyranopterin phosphate + diphosphate
- MoaE, Molybdopterin synthase catalytic subunit MoaE (COG0314; EC 2.8.1.12): HUE98_RS03975 (WP_241422574.1, 136 aa)
  2 [molybdopterin-synthase sulfur-carrier protein]-C-terminal-Gly-aminoethanethioate + cyclic pyranopterin phosphate + H2O = molybdopterin + 2 [molybdopterin-synthase sulfur-carrier protein]-C-terminal Gly-Gly + 2 H(+)
- MoaD, Molybdopterin synthase sulfur carrier subunit MoaD (COG1977; EC 2.8.1.12): HUE98_RS02280 (WP_241422272.1, 74 aa), HUE98_RS05255 (WP_241422810.1, 99 aa)
  2 [molybdopterin-synthase sulfur-carrier protein]-C-terminal-Gly-aminoethanethioate + cyclic pyranopterin phosphate + H2O = molybdopterin + 2 [molybdopterin-synthase sulfur-carrier protein]-C-terminal Gly-Gly + 2 H(+)
- MobA, Molybdopterin-guanine dinucleotide biosynthesis protein A (COG0746; EC 2.7.7.77): HUE98_RS15470 (WP_241421496.1, 208 aa)
  Mo-molybdopterin + GTP + H(+) = Mo-molybdopterin guanine dinucleotide + diphosphate
- MobB, Molybdopterin-guanine dinucleotide biosynthesis adapter protein (COG1763): HUE98_RS07460 (WP_241423221.1, 256 aa), HUE98_RS15450 (WP_241421492.1, 166 aa)
- ThiF, Molybdopterin biosynthesis adenylyltransferase (COG0476; EC 2.7.7.80): HUE98_RS02285 (WP_241422273.1, 272 aa)
  [molybdopterin-synthase sulfur-carrier protein]-C-terminal Gly-Gly + ATP + H(+) = [molybdopterin-synthase sulfur-carrier protein]-C-terminal Gly-Gly-AMP + diphosphate
- MoeA, Molybdopterin Mo-transferase (COG0303; EC 2.10.1.1): HUE98_RS04975 (WP_241423504.1, 408 aa), HUE98_RS04980 (WP_241422760.1, 640 aa), HUE98_RS15455 (WP_241421493.1, 403 aa)
  adenylyl-molybdopterin + molybdate = Mo-molybdopterin + AMP + H(+)
- MoaB, Molybdopterin adenylyltransferase MoaB/MogA (COG0521; EC 2.7.7.75): HUE98_RS04985 (WP_241422761.1, 169 aa)
  molybdopterin + ATP + H(+) = adenylyl-molybdopterin + diphosphate
Not found in this genome: ModC (COG4148)
